Organism: Shimia aestuarii. Proteins placed by automatic annotation (unreviewed entries).

Sub-pathway: sulfite from sulfate
Step 1 of 3: sulfate adenylyltransferase (EC 2.7.7.4); adenylyl-sulfate kinase (EC 2.7.1.25). Genes: cysC (SAMN04488042_101374, A0A1I4I1R9)
  sulfate + ATP + H(+) = adenosine 5'-phosphosulfate + diphosphate [RHEA:18133]
  adenosine 5'-phosphosulfate + ATP = 3'-phosphoadenylyl sulfate + ADP + H(+) [RHEA:24152]

Pathway: hydrogen sulfide biosynthesis (sulfur metabolism) in Shimia aestuarii.
